Organism: Rattus norvegicus (translated from human by orthology)
Evidence: text mining, prediction, high-throughput screens or automatic expansion of pathway diagrams; not curated as such by hand

Text-mined or predicted regulation:
Transcription factors without a cited paper, each regulates transcription of [this gene product]: A0A8I5ZMQ8, Egr1, Foxa1, Hnf4a, Prdm14, Runx1, Tal1 [PAZAR, DoRothEA confidence D]; Sox11 [ReMap, DoRothEA confidence D]

Target: Ankrd7
Identifier: A0A0G2KA76